A KEGG organism pathway
Organism: Micromonospora profundi (Prokaryotes > Bacteria > Actinomycetota > Micromonospora)
Projected from a reference pathway through KEGG orthologs, so not all of it need apply to this organism.
Only part of this genome's gene assignments is listed here.

Genes:
- eno (Q3V37_02565): phosphopyruvate hydratase [K01689; EC 4.2.1.11]

Name of this pathway: Cytoskeleton in muscle cells - Micromonospora profundi
KEGG pathway mprn04820
Class: Cellular Processes > Cell motility
